Organism: Carpinus fangiana
Source: MapMan bin assignment (PLAZA 5.0)

Genes assigned to this bin (1):
- Cfa011712

MapMan bin: Cellular respiration > oxidative phosphorylation > alternative NAD(P)H dehydrogenase activities > type-II NAD(P)H dehydrogenase activities > NAD(P)H dehydrogenase (NDA)
Identifier: 2.4.2.1.1
Parent bin: Cellular respiration > oxidative phosphorylation > alternative NAD(P)H dehydrogenase activities > type-II NAD(P)H dehydrogenase activities
